Pyridoxal 5'-phosphate salvage in Beta vulgaris subsp. vulgaris

Class: Cofactor metabolism. Proteins placed by automatic annotation (unreviewed entries).

Other members. Genes: BVRB_042660 (A0A0J7YNT0)
